RalA-binding protein 1 (GTPase-activating protein pac-1, pac-1, UniProt Q9TY64)

Organism: Caenorhabditis elegans

Regulation
RalA-binding protein 1 activates (+) Ras-related C3 botulinum toxin substrate 1

Function
GTPase-activating protein for members of the Rho subfamily including Rac1, RhoA and cdc42 and other Ras-related subfamilies including let-60 (PubMed:18583611, PubMed:8288633). Mediates radial (inner-outer) polarity and gastrulation by excluding par-6 from contacted cell surfaces; acts by inactivating cdc42 at inner cell surfaces which limits active cdc42 to outer cell surfaces devoid of cell-cell contacts, where cdc42 can bind and recruit par-6 (PubMed:18583611, PubMed:8288633, PubMed:25938815). Required for blastomere polarization (PubMed:25938815).